Peptidoglycan biosynthesis in Xanthomonas theicola

Class: Cell wall biogenesis. Proteins placed by automatic annotation (unreviewed entries).

Member: D-alanine--D-alanine ligase (EC 6.3.2.4). Genes: ddl (XthCFBP4691_12545, A0A2S6ZE16), ddl (XthCFBP4691_09915, A0A2S6ZFC3)
  2 D-alanine + ATP = D-alanyl-D-alanine + ADP + phosphate + H(+) [RHEA:11224]
Member: UDP-N-acetylmuramate dehydrogenase (EC 1.3.1.98). Genes: murB (XthCFBP4691_05900, A0A2S6ZI86)
  UDP-N-acetyl-alpha-D-muramate + NADP(+) = UDP-N-acetyl-3-O-(1-carboxyvinyl)-alpha-D-glucosamine + NADPH + H(+) [RHEA:12248]
Member: UDP-N-acetylmuramoyl-L-alanine--D-glutamate ligase (EC 6.3.2.9); UDP-N-acetylmuramoyl-L-alanine--L-glutamate ligase (EC 6.3.2.53). Genes: murD2 (XthCFBP4691_07570, A0A2S6ZGT8)
  UDP-N-acetyl-alpha-D-muramoyl-L-alanine + D-glutamate + ATP = UDP-N-acetyl-alpha-D-muramoyl-L-alanyl-D-glutamate + ADP + phosphate + H(+) [RHEA:16429]
  UDP-N-acetyl-alpha-D-muramoyl-L-alanine + L-glutamate + ATP = UDP-N-acetyl-alpha-D-muramoyl-L-alanyl-L-glutamate + ADP + phosphate + H(+) [RHEA:58816]
Member: UDP-N-acetylglucosamine 1-carboxyvinyltransferase (EC 2.5.1.7). Genes: murA (XthCFBP4691_02620, A0A2S6ZKS3)
  phosphoenolpyruvate + UDP-N-acetyl-alpha-D-glucosamine = UDP-N-acetyl-3-O-(1-carboxyvinyl)-alpha-D-glucosamine + phosphate [RHEA:18681]
Member: UDP-N-acetylmuramate--L-alanine ligase (EC 6.3.2.8). Genes: murC (XthCFBP4691_12550, A0A2S6ZE22)
  UDP-N-acetyl-alpha-D-muramate + L-alanine + ATP = UDP-N-acetyl-alpha-D-muramoyl-L-alanine + ADP + phosphate + H(+) [RHEA:23372]
Member: UDP-N-acetylmuramoyl-L-alanyl-D-glutamate--2,6-diaminopimelate ligase (EC 6.3.2.13). Genes: murE (XthCFBP4691_12575, A0A2S6ZDQ1)
  UDP-N-acetyl-alpha-D-muramoyl-L-alanyl-D-glutamate + meso-2,6-diaminopimelate + ATP = UDP-N-acetyl-alpha-D-muramoyl-L-alanyl-gamma-D-glutamyl-meso-2,6-diaminopimelate + ADP + phosphate + H(+) [RHEA:23676]
Member: peptidoglycan glycosyltransferase (EC 2.4.99.28). Genes: pbpC (XthCFBP4691_17645, A0A2S6ZB11), XthCFBP4691_15420 (A0A2S6ZCB7), ftsW (XthCFBP4691_12560, A0A2S6ZDU5), mrcB (XthCFBP4691_07315, A0A2S6ZGV6), mrdB (XthCFBP4691_04615, A0A2S6ZJ45), mtgA (XthCFBP4691_01435, A0A2S6ZLF9)
  [GlcNAc-(1->4)-Mur2Ac(oyl-L-Ala-gamma-D-Glu-L-Lys-D-Ala-D-Ala)](n)-di-trans,octa-cis-undecaprenyl diphosphate + beta-D-GlcNAc-(1->4)-Mur2Ac(oyl-L-Ala-gamma-D-Glu-L-Lys-D-Ala-D-Ala)-di-trans,octa-cis-undecaprenyl diphosphate = [GlcNAc-(1->4)-Mur2Ac(oyl-L-Ala-gamma-D-Glu-L-Lys-D-Ala-D-Ala)](n+1)-di-trans,octa-cis-undecaprenyl diphosphate + di-trans,octa-cis-undecaprenyl diphosphate + H(+) [RHEA:23708]
Member: UDP-N-acetylmuramoyl-tripeptide--D-alanyl-D-alanine ligase (EC 6.3.2.10). Genes: murF (XthCFBP4691_12570, A0A2S6ZDP6)
  D-alanyl-D-alanine + UDP-N-acetyl-alpha-D-muramoyl-L-alanyl-gamma-D-glutamyl-meso-2,6-diaminopimelate + ATP = UDP-N-acetyl-alpha-D-muramoyl-L-alanyl-gamma-D-glutamyl-meso-2,6-diaminopimeloyl-D-alanyl-D-alanine + ADP + phosphate + H(+) [RHEA:28374]
Member: phospho-N-acetylmuramoyl-pentapeptide-transferase (EC 2.7.8.13). Genes: mraY (XthCFBP4691_12565, A0A2S6ZDQ5)
  UDP-N-acetyl-alpha-D-muramoyl-L-alanyl-gamma-D-glutamyl-meso-2,6-diaminopimeloyl-D-alanyl-D-alanine + di-trans,octa-cis-undecaprenyl phosphate = di-trans,octa-cis-undecaprenyl diphospho-N-acetyl-alpha-D-muramoyl-L-alanyl-D-glutamyl-meso-2,6-diaminopimeloyl-D-alanyl-D-alanine + UMP [RHEA:28386]
Member: undecaprenyldiphospho-muramoylpentapeptide beta-N-acetylglucosaminyltransferase (EC 2.4.1.227). Genes: murG (XthCFBP4691_12555, A0A2S6ZDQ4)
  di-trans,octa-cis-undecaprenyl diphospho-N-acetyl-alpha-D-muramoyl-L-alanyl-D-glutamyl-meso-2,6-diaminopimeloyl-D-alanyl-D-alanine + UDP-N-acetyl-alpha-D-glucosamine = di-trans,octa-cis-undecaprenyl diphospho-[N-acetyl-alpha-D-glucosaminyl-(1->4)]-N-acetyl-alpha-D-muramoyl-L-alanyl-D-glutamyl-meso-2,6-diaminopimeloyl-D-alanyl-D-alanine + UDP + H(+) [RHEA:31227]
Member: UDP-N-acetyl-alpha-D-muramoyl-L-alanyl-L-glutamate epimerase (EC 5.1.1.23). Genes: murL (XthCFBP4691_07565, A0A2S6ZH46)
  UDP-N-acetyl-alpha-D-muramoyl-L-alanyl-L-glutamate + ATP + H2O = UDP-N-acetyl-alpha-D-muramoyl-L-alanyl-D-glutamate + AMP + diphosphate + H(+) [RHEA:58812]
Other members. Genes: mviN (XthCFBP4691_18080, A0A2S6ZBA8), ftsI (XthCFBP4691_12580, A0A2S6ZE19), mrdA (XthCFBP4691_04620, A0A2S6ZJ94), XthCFBP4691_04580 (A0A2S6ZJG0)
